EMBL GEMs Listeria fleischmannii subsp coloradonensis TTU M1 001: Nucleotide Salvage Pathway
Organism: Listeria fleischmannii subsp coloradonensis TTU M1 001
84 reactions and 44 genes.
The model file names no subsystems; reactions are grouped by the subsystem or pathway that their identifiers have in BiGG, VMH, KEGG or MetaCyc, so a group may be only a fragment of its pathway.

1. Adenylate kinase, EC 2.7.4.3
   AMP + ATP ⇌ 2 ADP  (cytosol)
   Genes: WP_007474787.1

2. Adenylate cyclase, EC 4.6.1.1
   ATP → CAMP + Diphosphate  (cytosol)

3. 3',5'-cyclic-nucleotide phosphodiesterase, EC 3.1.4.53
   CAMP + H2O → AMP + H+  (cytosol)
   Genes: WP_007545143.1

4. ATP amine hydrolysis (spontaneous), EC 3.5.4.18
   ATP + H+ + H2O → ITP + Ammonium  (cytosol)
   Genes: none (spontaneous)

5. Nucleoside-triphosphatase (ITP), EC 3.6.1.5
   H2O + ITP → H+ + IDP + Phosphate  (cytosol)
   Genes: WP_036065661.1

6. Nucleoside triphosphate pyrophosphorylase (itp), EC 3.6.1.8
   H2O + ITP → H+ + IMP + Diphosphate  (cytosol)
   Genes: WP_007547151.1

7. Cytidylate kinase (CMP), EC 2.7.4.25
   ATP + CMP ⇌ ADP + CDP  (cytosol)
   Genes: WP_007544106.1

8. Nucleoside-diphosphate kinase (ATP:CDP), EC 2.7.4.6
   ATP + CDP ⇌ ADP + CTP  (cytosol)
   Genes: WP_007544303.1

9. Nucleoside-triphosphatase (CTP), EC 3.6.1.5
   CTP + H2O → CDP + H+ + Phosphate  (cytosol)
   Genes: WP_036065661.1

10. Ribonucleoside-diphosphate reductase (CDP), EC 1.17.4.1
   CDP + Reduced thioredoxin → DCDP + H2O + Oxidized thioredoxin  (cytosol)
   Genes: WP_007473303.1 and WP_039880257.1

11. Cytidylate kinase (dCMP), EC 2.7.4.25
   ATP + DCMP ⇌ ADP + DCDP  (cytosol)
   Genes: WP_007544106.1

12. Nucleoside-diphosphate kinase (ATP:dCDP), EC 2.7.4.6
   ATP + DCDP ⇌ ADP + DCTP  (cytosol)
   Genes: WP_007544303.1

13. Nucleoside triphosphate pyrophosphorylase (dctp), EC 3.6.1.65
   DCTP + H2O → DCMP + H+ + Diphosphate  (cytosol)
   Genes: WP_007543854.1

14. 5'-nucleotidase (dCMP), EC 3.1.3.89
   DCMP + H2O → Deoxycytidine + Phosphate  (cytosol)
   Genes: WP_007546106.1

15. Deoxycytidine deaminase, EC 3.5.4.5
   Deoxycytidine + H+ + H2O → Deoxyuridine + Ammonium  (cytosol)
   Genes: WP_007547284.1

16. Deoxyuridine kinase (ATP:Deoxyuridine), EC 2.7.1.21
   ATP + Deoxyuridine → ADP + DUMP + H+  (cytosol)
   Genes: WP_007473844.1

17. 5'-nucleotidase (dUMP), EC 3.1.3.89
   DUMP + H2O → Deoxyuridine + Phosphate  (cytosol)
   Genes: WP_007546106.1 or WP_007548233.1

18. Deoxyuridine phosphorylase, EC 2.4.2.4
   Deoxyuridine + Phosphate ⇌ 2-Deoxy-D-ribose 1-phosphate + Uracil  (cytosol)
   Genes: WP_007548479.1

19. Purine-nucleoside phosphorylase (Deoxyadenosine), EC 2.4.2.1
   Deoxyadenosine + Phosphate ⇌ 2-Deoxy-D-ribose 1-phosphate + Adenine  (cytosol)
   Genes: WP_007543485.1 or WP_007547592.1

20. Purine-nucleoside phosphorylase (Deoxyguanosine), EC 2.4.2.4
   Deoxyguanosine + Phosphate ⇌ 2-Deoxy-D-ribose 1-phosphate + Guanine  (cytosol)
   Genes: WP_007543485.1 or WP_007547592.1

21. Purine-nucleoside phosphorylase (Deoxyinosine), EC 2.4.2.4
   Deoxyinosine + Phosphate ⇌ 2-Deoxy-D-ribose 1-phosphate + Hypoxanthine  (cytosol)
   Genes: WP_007543485.1 or WP_007547592.1

22. Thymidine phosphorylase, EC 2.4.2.4
   Phosphate + Thymidine ⇌ 2-Deoxy-D-ribose 1-phosphate + Thymine  (cytosol)
   Genes: WP_007548479.1

23. Hypoxanthine phosphoribosyltransferase (Hypoxanthine), EC 2.4.2.8
   Hypoxanthine + 5-Phospho-alpha-D-ribose 1-diphosphate → IMP + Diphosphate  (cytosol)
   Genes: WP_077912059.1

24. Purine-nucleoside phosphorylase (Inosine), EC 2.4.2.15
   Inosine + Phosphate ⇌ Hypoxanthine + Alpha-D-Ribose 1-phosphate  (cytosol)
   Genes: WP_007543485.1 or WP_007547592.1

25. Purine-nucleoside phosphorylase (Adenosine), EC 2.4.2.1
   Adenosine + Phosphate ⇌ Adenine + Alpha-D-Ribose 1-phosphate  (cytosol)
   Genes: WP_007543485.1 or WP_007547592.1

26. Adenine deaminase, EC 3.5.4.2
   Adenine + H+ + H2O → Hypoxanthine + Ammonium  (cytosol)
   Genes: WP_007544796.1

27. Adenine phosphoribosyltransferase, EC 2.4.2.8
   Adenine + 5-Phospho-alpha-D-ribose 1-diphosphate → AMP + Diphosphate  (cytosol)
   Genes: WP_007547001.1

28. Purine-nucleoside phosphorylase (Guanosine), EC 2.4.2.15
   Guanosine + Phosphate ⇌ Guanine + Alpha-D-Ribose 1-phosphate  (cytosol)
   Genes: WP_007543485.1 or WP_007547592.1

29. Guanine phosphoribosyltransferase, EC 2.4.2.8
   Guanine + 5-Phospho-alpha-D-ribose 1-diphosphate → GMP + Diphosphate  (cytosol)
   Genes: WP_007547001.1 or WP_077912059.1

30. Guanylate kinase (GMP:ATP), EC 2.7.4.8
   ATP + GMP ⇌ ADP + GDP  (cytosol)
   Genes: WP_007472302.1

31. 5'-nucleotidase (GMP), EC 3.1.3.5
   GMP + H2O → Guanosine + Phosphate  (cytosol)
   Genes: WP_007546106.1

32. Purine-nucleoside phosphorylase (Xanthosine), EC 2.4.2.1
   Phosphate + Xanthosine ⇌ Alpha-D-Ribose 1-phosphate + Xanthine  (cytosol)
   Genes: WP_007543485.1 or WP_007547592.1

33. Pyrimidine-nucleoside phosphorylase (uracil), EC 2.4.2.3
   Phosphate + Uridine ⇌ Alpha-D-Ribose 1-phosphate + Uracil  (cytosol)
   Genes: WP_007548479.1

34. Uracil phosphoribosyltransferase, EC 2.4.2.9
   5-Phospho-alpha-D-ribose 1-diphosphate + Uracil → Diphosphate + UMP  (cytosol)
   Genes: WP_007473855.1 or WP_007476995.1

35. 5'-nucleotidase (UMP), EC 3.1.3.5
   H2O + UMP → Phosphate + Uridine  (cytosol)
   Genes: WP_007546106.1 or WP_007548233.1

36. Uridine kinase  ATPUridine, EC 2.7.1.48
   ATP + Uridine → ADP + H+ + UMP  (cytosol)
   Genes: WP_007473382.1

37. UMP kinase, EC 2.7.4.4
   ATP + UMP ⇌ ADP + UDP  (cytosol)
   Genes: WP_007475304.1 or WP_007544106.1

38. Uridine kinase (GTP:Uridine), EC 2.7.1.48
   GTP + Uridine → GDP + H+ + UMP  (cytosol)
   Genes: WP_007473382.1

39. Xanthine phosphoribosyltransferase, EC 2.4.2.8
   5-Phospho-alpha-D-ribose 1-diphosphate + Xanthine → Diphosphate + Xanthosine 5'-phosphate  (cytosol)
   Genes: WP_007545901.1

40. 5'-nucleotidase (XMP), EC 3.1.3.5
   H2O + Xanthosine 5'-phosphate → Phosphate + Xanthosine  (cytosol)
   Genes: WP_007546106.1

41. Xanthosine hydrolase, EC 3.2.2.1
   H2O + Xanthosine → D-Ribose + Xanthine  (cytosol)
   Genes: WP_007547728.1

42. Thymidylate synthase, EC 2.1.1.45
   DUMP + 5,10-Methylenetetrahydrofolate → 7,8-Dihydrofolate + DTMP  (cytosol)
   Genes: WP_007546670.1

43. DTMP kinase, EC 2.7.4.9
   ATP + DTMP ⇌ ADP + DTDP  (cytosol)
   Genes: WP_007547571.1

44. Nucleoside-diphosphate kinase (ATP:dTDP), EC 2.7.4.6
   ATP + DTDP ⇌ ADP + DTTP  (cytosol)
   Genes: WP_007544303.1

45. 5'-nucleotidase (dTMP), EC 3.1.3.89
   DTMP + H2O → Phosphate + Thymidine  (cytosol)
   Genes: WP_007546106.1 or WP_007548233.1

46. Thymidine kinase (ATP:thymidine), EC 2.7.1.21
   ATP + Thymidine → ADP + DTMP + H+  (cytosol)
   Genes: WP_007473844.1

47. Uridylate kinase (dUMP), EC 2.7.4.9
   ATP + DUMP ⇌ ADP + DUDP  (cytosol)
   Genes: WP_007475304.1 or WP_007544106.1 or WP_007547571.1

48. Nucleoside-diphosphate kinase (ATP:dUDP), EC 2.7.4.6
   ATP + DUDP ⇌ ADP + DUTP  (cytosol)
   Genes: WP_007544303.1

49. DUTP diphosphatase, EC 3.6.1.23
   DUTP + H2O → DUMP + H+ + Diphosphate  (cytosol)
   Genes: WP_007547475.1

50. Nucleoside triphosphate pyrophosphorylase (ctp), EC 3.6.1.8
   CTP + H2O → CMP + H+ + Diphosphate  (cytosol)
   Genes: WP_007543854.1

51. Ribonucleoside triphosphate reductase  CTP, EC 1.17.4.2
   CTP + Reduced thioredoxin → DCTP + H2O + Oxidized thioredoxin  (cytosol)
   Genes: WP_007473307.1 or WP_007547386.1

52. Deoxyadenylate kinase, EC 2.7.4.3
   ATP + DAMP ⇌ ADP + DADP  (cytosol)
   Genes: WP_007474787.1 or WP_007543745.1

53. Nucleoside-diphosphate kinase (ATP:dADP), EC 2.7.4.6
   ATP + DADP ⇌ ADP + DATP  (cytosol)
   Genes: WP_007544303.1

54. DATP amine hydrolysis (spontaneous)
   DATP + H+ + H2O → DITP + Ammonium  (cytosol)
   Genes: none (spontaneous)

55. Nucleoside triphosphate pyrophosphorylase (ditp), EC 3.6.1.66
   DITP + H2O → DIMP + H+ + Diphosphate  (cytosol)
   Genes: WP_007547151.1

56. 5'-nucleotidase (dIMP)
   DIMP + H2O → Deoxyinosine + Phosphate  (cytosol)

57. Diguanylate cyclase
   2 GTP → 2 Diphosphate + Cyclic diguanosine monophosphate  (cytosol)
   Genes: WP_007542928.1 or WP_007543758.1 or WP_007543760.1 or WP_007544985.1 or WP_007545138.1 or WP_007545143.1 or WP_007545787.1 or WP_007546488.1 or WP_007547528.1

58. GTP amine hydrolysis (spontaneous)
   GTP + H+ + H2O → Ammonium + XTP  (cytosol)
   Genes: none (spontaneous)

59. Nucleoside triphosphate pyrophosphorylase (xtp), EC 3.6.1.66
   H2O + XTP → H+ + Diphosphate + Xanthosine 5'-phosphate  (cytosol)
   Genes: WP_007547151.1

60. Inosine hydrolase, EC 3.2.2.8
   H2O + Inosine → Hypoxanthine + D-Ribose  (cytosol)
   Genes: WP_007547728.1

61. Linear diguanylate phosphodiesterase
   H2O + 5-Phosphoguanylyl(3->5)guanosine → 2 GMP + H+  (cytosol)

62. Nucleoside-diphosphate kinase (ATP:GDP), EC 2.7.4.6
   ATP + GDP ⇌ ADP + GTP  (cytosol)
   Genes: WP_007544303.1

63. Nucleoside-diphosphate kinase (ATP:UDP), EC 2.7.4.6
   ATP + UDP ⇌ ADP + UTP  (cytosol)
   Genes: WP_007544303.1

64. Ribonucleoside triphosphate reductase  UTP, EC 1.17.4.2
   Reduced thioredoxin + UTP → DUTP + H2O + Oxidized thioredoxin  (cytosol)
   Genes: WP_007473307.1 or WP_007547386.1

65. Nicotinate-nucleotide adenylyltransferase, EC 2.7.7.18
   ATP + H+ + Nicotinate D-ribonucleotide ⇌ Deamino-NAD+ + Diphosphate  (cytosol)
   Genes: WP_007544360.1

66. 5'-nucleotidase (UMP), EC 3.1.3.5
   H2O + UMP → Phosphate + Uridine  (periplasm)
   Genes: WP_039880202.1

67. 5'-nucleotidase (CMP), EC 3.1.3.91
   CMP + H2O → Cytidine + Phosphate  (cytosol)
   Genes: WP_007546106.1

68. Cytidine deaminase, EC 3.5.4.5
   Cytidine + H+ + H2O → Ammonium + Uridine  (cytosol)
   Genes: WP_007547284.1

69. ATP:cytidine 5'-phosphotransferase, EC 2.7.1.48
   ATP + Cytidine → ADP + CMP + H+  (cytosol)
   Genes: WP_007473382.1

70. Cytidine kinase (GTP), EC 2.7.1.48
   Cytidine + GTP → CMP + GDP + H+  (cytosol)
   Genes: WP_007473382.1

71. 5'-nucleotidase (dAMP), EC 3.1.3.89
   DAMP + H2O → Deoxyadenosine + Phosphate  (cytosol)
   Genes: WP_007546106.1

72. 5'-nucleotidase (AMP), EC 3.1.3.5
   AMP + H2O → Adenosine + Phosphate  (cytosol)
   Genes: WP_007546106.1

73. Adenosine kinase, EC 2.7.1.74
   Adenosine + ATP → ADP + AMP + H+  (cytosol)
   Genes: WP_007546877.1

74. Nucleoside-triphosphatase (GTP), EC 3.6.5.6
   GTP + H2O → GDP + H+ + Phosphate  (cytosol)
   Genes: WP_036065661.1

75. Nucleoside triphosphate pyrophosphorylase (gtp), EC 3.6.1.8
   GTP + H2O → GMP + H+ + Diphosphate  (cytosol)
   Genes: WP_007543854.1 or WP_007544427.1

76. Ribonucleoside-diphosphate reductase (ADP), EC 1.17.4.1
   ADP + Reduced thioredoxin → DADP + H2O + Oxidized thioredoxin  (cytosol)
   Genes: WP_007473303.1 and WP_039880257.1

77. Ribonucleoside-diphosphate reductase (GDP), EC 1.17.4.1
   GDP + Reduced thioredoxin → DGDP + H2O + Oxidized thioredoxin  (cytosol)
   Genes: WP_007473303.1 and WP_039880257.1

78. Deoxyguanylate kinase (dGMP:ATP), EC 2.7.4.8
   ATP + DGMP ⇌ ADP + DGDP  (cytosol)
   Genes: WP_007472302.1

79. Nucleoside-diphosphate kinase (ATP:dGDP), EC 2.7.4.6
   ATP + DGDP ⇌ ADP + DGTP  (cytosol)
   Genes: WP_007544303.1

80. Nucleoside triphosphate pyrophosphorylase (dgtp), EC 3.6.1.19
   DGTP + H2O → DGMP + H+ + Diphosphate  (cytosol)
   Genes: WP_007543854.1 or WP_007544427.1

81. 5'-nucleotidase (dGMP), EC 3.1.3.89
   DGMP + H2O → Deoxyguanosine + Phosphate  (cytosol)
   Genes: WP_007546106.1

82. Ribonucleoside-diphosphate reductase (UDP), EC 1.17.4.1
   Reduced thioredoxin + UDP → DUDP + H2O + Oxidized thioredoxin  (cytosol)
   Genes: WP_007473303.1 and WP_039880257.1

83. Ribonucleoside triphosphate reductase  ATP, EC 1.17.4.2
   ATP + Reduced thioredoxin → DATP + H2O + Oxidized thioredoxin  (cytosol)
   Genes: WP_007473307.1 or WP_007547386.1

84. Ribonucleoside triphosphate reductase  GTP, EC 1.17.4.2
   GTP + Reduced thioredoxin → DGTP + H2O + Oxidized thioredoxin  (cytosol)
   Genes: WP_007473307.1 or WP_007547386.1